L-kynurenine degradation in Lysobacter defluvii IMMIB APB-9 = DSM 18482

Class: Amino-acid degradation. Proteins placed by automatic annotation (unreviewed entries).

Sub-pathway: L-alanine and anthranilate from L-kynurenine
Step 1 of 1: kynureninase (EC 3.7.1.3). Genes: kynU (N791_01365, A0A0A0M872)
  L-kynurenine + H2O = anthranilate + L-alanine + H(+) [RHEA:16813]
  3-hydroxy-L-kynurenine + H2O = 3-hydroxyanthranilate + L-alanine + H(+) [RHEA:25143]
